Organism: Homo sapiens

Components:
1. FDX1 (Adrenodoxin, mitochondrial, UniProt P10109)
2. LHX8 (LIM/homeobox protein Lhx8, UniProt Q68G74)
3. FIGLA (Factor in the germline alpha, UniProt Q6QHK4)

hu.MAP: huMAP3_06643.1
Evidence: machine learning method evidence used in automatic assertion (ECO:0008004)

Complex: Predicted complex FDX1-FIGLA-LHX8
Complex Portal accession: CPX-20535